# Nutrient uptake > metal homeostasis > copper > uptake transport

Organism: Eucalyptus grandis
Source: MapMan bin assignment (PLAZA 5.0)

Nutrient uptake > metal homeostasis > copper > uptake transport > copper transporter (COPT) (16):
- Eucgr.B00068
- Eucgr.J01772
- Eucgr.J01987
- Eucgr.K01930
- Eucgr.L03350
- LOC104422453 (copper transporter 6)
- LOC104422454 (copper transporter 1)
- LOC104422455 (copper transporter 1)
- LOC104422456 (copper transporter 6)
- LOC104422457 (copper transporter 1)
- LOC104426409 (copper transporter 6)
- LOC104433081 (copper transporter 6)
- LOC104433084 (copper transporter 6)
- LOC104433087 (copper transporter 4)
- LOC104438032 (copper transporter 5)
- LOC108955596 (copper transporter 1)

Nutrient uptake > metal homeostasis > copper > uptake transport > copper chaperone (CCH) (2):
LOC104421725, LOC104454107

Identifier: 25.4.3.2
Parent bin: Nutrient uptake > metal homeostasis > copper
Child terms with annotated genes: Nutrient uptake > metal homeostasis > copper > uptake transport > copper transporter (COPT) (16); Nutrient uptake > metal homeostasis > copper > uptake transport > copper chaperone (CCH) (2)
